AMP biosynthesis via salvage pathway in Cohnella candida

Class: Purine metabolism. Proteins placed by automatic annotation (unreviewed entries).

Sub-pathway: AMP from ADP
Step 1 of 1: adenylate kinase (EC 2.7.4.3). Genes: adk (EAV92_16540, A0A3G3K0J0)
  AMP + ATP = 2 ADP [RHEA:12973]

Sub-pathway: AMP from adenine
Step 1 of 1: adenine phosphoribosyltransferase (EC 2.4.2.7). Genes: apt (EAV92_11715, A0A3G3JY38)
  AMP + diphosphate = 5-phospho-alpha-D-ribose 1-diphosphate + adenine [RHEA:16609]
